Alanine, aspartate and glutamate metabolism in unclassified Rhodospirillales (metagenomic species pangenome msp_0718)
Subsystem of Gut microbiome atlas model msp_0718, a genome-scale metabolic model of unclassified Rhodospirillales (metagenomic species pangenome msp_0718). It holds 14 reactions.
The model file names no subsystems; reactions are grouped by the subsystem or pathway that their identifiers have in BiGG, VMH, KEGG or MetaCyc, so a group may be only a fragment of its pathway.

1. L-Glutamate:NAD+ oxidoreductase (deaminating), EC 1.4.1.2, 1.4.1.3, 1.4.1.4
   NADH + NH3 + 2-Oxoglutarate + H+ → H2O + NAD + L-Glutamate  (cytosol)

2. L-Glutamate:ammonia ligase (ADP-forming), EC 6.3.1.2
   ATP + NH3 + L-Glutamate → ADP + Phosphate + L-Glutamine + H+  (cytosol)

3. L-Glutamate:NADP+ oxidoreductase (transaminating), EC 1.4.1.13
   NADPH + 2-Oxoglutarate + L-Glutamine + H+ → NADP + 2 L-Glutamate  (cytosol)

4. L-Alanine:2-oxoglutarate aminotransferase, EC 2.6.1.2
   2-Oxoglutarate + L-Alanine ⇌ Pyruvate + L-Glutamate  (cytosol)

5. L-Alanine:glyoxylate aminotransferase, EC 2.6.1.44
   L-Alanine + Glyoxalate ⇌ Pyruvate + Glycine  (cytosol)

6. L-Alanine:NAD+ oxidoreductase (deaminating), EC 1.4.1.1
   NADH + NH3 + Pyruvate + H+ → H2O + NAD + L-Alanine  (cytosol)

7. L-Aspartate:2-oxoglutarate aminotransferase, EC 2.6.1.1
   2-Oxoglutarate + L-Aspartate ⇌ L-Glutamate + Oxaloacetate  (cytosol)

8. 4-Aminobutanoate:2-oxoglutarate aminotransferase, EC 2.6.1.19
   2-Oxoglutarate + GABA ⇌ L-Glutamate + 4-Oxobutanoate  (cytosol)

9. Succinate-semialdehyde:NADP+ oxidoreductase, EC 1.2.1.16
   H2O + NADP + 4-Oxobutanoate → NADPH + Succinate + 2 H+  (cytosol)

10. L-Glutamine amidohydrolase, EC 3.5.1.2, 3.5.1.38, 6.3.5.5
   H2O + L-Glutamine → NH3 + L-Glutamate  (cytosol)

11. L-Glutamine:D-fructose-6-phosphate aminotransferase (hexose, EC 2.6.1.16
   L-Glutamine + D-fructose-6-phosphate → L-Glutamate + D-Glucosamine phosphate  (cytosol)

12. L-Glutamate:NADP+ oxidoreductase (deaminating), EC 1.4.1.3, 1.4.1.4
   NADPH + NH3 + 2-Oxoglutarate + H+ → H2O + NADP + L-Glutamate  (cytosol)

13. L-Citrulline:L-aspartate ligase (AMP-forming), EC 6.3.4.5
   ATP + L-Aspartate + Citrulline ⇌ PPi + AMP + L-Argininosuccinate  (cytosol)

14. N-(L-Argininosuccinate) arginie-lyase, EC 4.3.2.1
   L-Argininosuccinate → L-Arginine + Fumarate  (cytosol)